Folate biosynthesis in uncultured Gardnerella sp.
Subsystem of 293424.5 (emmamglass/bacterialvaginosis_interactions), a genome-scale metabolic model of uncultured Gardnerella sp.. It holds 3 reactions and 2 genes.
The model file names no subsystems; reactions are grouped by the subsystem or pathway that their identifiers have in BiGG, VMH, KEGG or MetaCyc, so a group may be only a fragment of its pathway.
Identifiers like gvg:HMPREF0421_20443 are KEGG genes, often of other species, which seem to stand in for this genome's matching genes.

- Dihydroneopterin <-> Glycolaldehyde + 6-hydroxymethyl dihydropterin in the cytosol. Dihydroneopterin Aldolase (EC 4.1.2.25), encoded by gvg:HMPREF0421_20443.
- 6-hydroxymethyl dihydropterin + ATP <-> 2-Amino-4-hydroxy-6-hydroxymethyl-7-8-dihydropteridinediphosphate + AMP + 2 H+ in the cytosol. 2-amino-4-hydroxy-6-hydroxymethyldihydropteridine diphosphokinase (EC 2.7.6.3), encoded by gvg:HMPREF0421_20443.
- L-Glutamine + Chorismate <-> ADC + L-Glutamate in the cytosol. Aminodeoxychorismate Synthase (EC 2.6.1.85), encoded by rha:RHA1_ro06665.

Genes: gvg:HMPREF0421_20443, rha:RHA1_ro06665